DTTP biosynthesis in Pleionea mediterranea

Class: Pyrimidine metabolism. Proteins placed by automatic annotation (unreviewed entries).

Member: thymidylate synthase (EC 2.1.1.45). Genes: thyA (C8D97_104281, A0A316FXF2)
  dUMP + (6R)-5,10-methylene-5,6,7,8-tetrahydrofolate = 7,8-dihydrofolate + dTMP [RHEA:12104]
